A KEGG organism pathway
Organism: Capra hircus (goat) (Eukaryotes > Animals > Mammals > Artiodactyla)
Genes are placed on KEGG's reference pathway by orthology. The organism may not use every step.

Interactions and regulation (reference wiring, genes placed by orthology):
  Key: -> activation, -| inhibition, => induced expression, =| repressed expression, --- binding, -+- dissociation, ..> indirect effect, -/- lost interaction, ... state change.
  COL1A1 group (COL1A1, COL1A2, COL2A1, COL4A1, COL4A2, COL4A6, COL4A5, COL4A4, COL4A3, COL6A3, COL6A6, COL6A5, COL6A1, COL6A2, COL9A1, COL9A2, COL9A3, 108634775 [COL1A], 108633195 [COL4A]) -> the complex of ITGB1 + ITGA1
  LAMC1 group (LAMC1, LAMB1, LAMA1, LAMA2, LAMA5, LAMA3, LAMA4, LAMB3, LAMB4, LAMC2, LAMC3, 102179246 [LAMB2], 102183372 [LAMB2]) -> the complex of ITGB1 + ITGA1
  COL1A1 group -> the complex of ITGA2 + ITGB1
  LAMC1 group -> the complex of ITGA2 + ITGB1
  FN1 -> the complex of ITGA8 + ITGB1
  VTN -> the complex of ITGA8 + ITGB1
  TNXB group (TNXB, TNC, TNN, TNR) -> the complex of ITGA8 + ITGB1
  the complex of NPNT + FREM2/FREM1 + FRAS1 -> the complex of ITGA8 + ITGB1
  VTN -> the complex of ITGAV + ITGB3
  FN1 -> the complex of ITGAV + ITGB3
  VWF -> the complex of ITGAV + ITGB3
  SPP1 -> the complex of ITGAV + ITGB3
  IBSP -> the complex of ITGAV + ITGB3
  DMP1 -> the complex of ITGAV + ITGB3
  MEPE -> the complex of ITGAV + ITGB3
  COL1A1 group -> CD44
  CD44 is linked to Hyaluronic acid via Hyaluronic acid
  FN1 -> CD44
  LAMC1 group -> CD44
  COL1A1 group -> SDC1/SDC4
  FN1 -> SDC1/SDC4
  CHAD -> the complex of ITGA2 + ITGB1
  LAMC1 group -> the complex of ITGA3 + ITGB1
  RELN -> the complex of ITGA3 + ITGB1
  THBS1 group (THBS1, THBS2, THBS4, COMP, THBS3) -> the complex of ITGA3 + ITGB1
  COL1A1 group -> the complex of ITGA3 + ITGB1
  TNXB group -> the complex of ITGA9 + ITGB1
  SPP1 -> the complex of ITGA9 + ITGB1
  COL1A1 group -> the complex of ITGA9 + ITGB1
  LAMC1 group -> the complex of ITGA9 + ITGB1
  TNXB group -> the complex of ITGAV + ITGB3
  THBS1 group -> the complex of ITGAV + ITGB3
  VTN -> the complex of ITGA2B + ITGB3
  FN1 -> the complex of ITGA2B + ITGB3
  VWF -> the complex of ITGA2B + ITGB3
  THBS1 group -> the complex of ITGA2B + ITGB3
  THBS1 group -> SDC1/SDC4
  TNXB group -> SDC1/SDC4
  LAMC1 group -> SV2A/SV2C/SV2B
  FN1 -> the complex of ITGA3 + ITGB1
  FN1 -> the complex of ITGA4 + ITGB1
  SPP1 -> the complex of ITGA4 + ITGB1
  COL1A1 group -> the complex of ITGA10 + ITGB1
  COL1A1 group -> the complex of ITGA11 + ITGB1
  FN1 -> the complex of ITGAV + ITGB1
  VTN -> the complex of ITGAV + ITGB5
  IBSP -> the complex of ITGAV + ITGB5
  SPP1 -> the complex of ITGAV + ITGB5
  FN1 -> the complex of ITGB6 + ITGAV
  THBS1 group -> CD36/100860959 [CD36]/108633303 [CD36]
  VWF -> the complex of GP9 + GP1BB + GP1BA + GP5
  COL1A1 group -> GP6
  FN1 -> the complex of ITGA5 + ITGB1
  LAMC1 group -> the complex of ITGA6 + ITGB1
  SPP1 -> the complex of ITGAV + ITGB1
  VTN -> the complex of ITGAV + ITGB1
  DSPP -> the complex of ITGAV + ITGB1
  TNXB group -> the complex of ITGB6 + ITGAV
  COL1A1 group -> the complex of ITGB8 + ITGAV
  FN1 -> the complex of ITGB8 + ITGAV
  LAMC1 group -> the complex of ITGB8 + ITGAV
  DSPP -> the complex of ITGB6 + ITGAV
  LAMC1 group -> DAG1
  AGRN -> DAG1
  HSPG2 -> DAG1
  THBS1 group -> CD47
  LAMC1 group -> the complex of ITGA7 + ITGB1
  FN1 -> the complex of ITGA4 + ITGB7
  VTN -> the complex of ITGB8 + ITGAV
  LAMC1 group -> the complex of ITGB4 + ITGA6
  HMMR is linked to Hyaluronic acid via Hyaluronic acid

Genes:
  VWF (102191119): von Willebrand factor [K03900]
  THBS2 (102179674): thrombospondin-2 [K04659]
  THBS4 (102179675): thrombospondin-4 [K04659]
  COMP (102190117): cartilage oligomeric matrix protein isoform X1 [K04659]
  THBS3 (102190652): thrombospondin-3 [K04659]
  LAMC1 (102170256): laminin subunit gamma-1 [K05635]
  LAMB1 (102176661): laminin subunit beta-1 [K05636]
  LAMA1 (102176003): laminin subunit alpha-1 isoform X1 [K05637]
  LAMA2 (102187050): laminin subunit alpha-2 isoform X1 [K05637]
  FN1 (102182645): fibronectin isoform X1 [K05717]
  ITGB1 (102178060): integrin beta-1 precursor [K05719]
  COL1A1 (100860828): collagen alpha-1(I) chain isoform X1 [K06236]
  COL1A2 (100860940): collagen alpha-2(I) chain [K06236]
  108634775: collagen type I alpha [K06236]
  COL4A1 (102171079): LOW QUALITY PROTEIN: collagen alpha-1(IV) chain [K06237]
  COL4A2 (102171347): collagen alpha-2(IV) chain [K06237]
  COL4A6 (102176677): collagen alpha-6(IV) chain [K06237]
  COL4A5 (102176947): collagen alpha-5(IV) chain isoform X2 [K06237]
  COL4A4 (102190083): collagen alpha-4(IV) chain [K06237]
  COL4A3 (102190364): collagen alpha-3(IV) chain [K06237]
  108633195: collagen type IV alpha [K06237]
  COL6A3 (102169643): collagen alpha-3(VI) chain isoform X5 [K06238]
  COL6A6 (102178401): collagen alpha-6(VI) chain [K06238]
  COL6A5 (102178669): collagen alpha-5(VI) chain isoform X1 [K06238]
  COL6A1 (102191085): collagen alpha-1(VI) chain [K06238]
  COL6A2 (102191378): collagen alpha-2(VI) chain isoform X1 [K06238]
  LAMA5 (102171801): laminin subunit alpha-5 [K06240]
  LAMA3 (102190835): laminin subunit alpha-3 isoform X1 [K06240]
  LAMA4 (102177440): laminin subunit alpha-4 isoform X1 [K06241]
  102179246: laminin, beta 2 [K06243]
  102183372: laminin, beta 2 [K06243]
  LAMB3 (102168376): laminin subunit beta-3 [K06244]
  LAMB4 (102174902): LOW QUALITY PROTEIN: laminin subunit beta-4 [K06245]
  LAMC2 (102170540): laminin subunit gamma-2 [K06246]
  LAMC3 (102184914): laminin subunit gamma-3 [K06247]
  CHAD (102176727): chondroadherin [K06248]
  RELN (102172966): reelin isoform X1 [K06249; EC 3.4.21.-]
  SPP1 (100860805): osteopontin precursor [K06250]
  VTN (100861216): vitronectin [K06251]
  TNXB (102174446): tenascin-X isoform X1 [K06252]
  TNC (102179198): tenascin isoform X1 [K06252]
  TNN (102181229): tenascin-N [K06252]
  TNR (102181525): tenascin-R [K06252]
  IBSP (102175843): bone sialoprotein 2 [K06253]
  AGRN (102169403): agrin [K06254]
  HSPG2 (102188640): basement membrane-specific heparan sulfate proteoglycan core protein [K06255]
  CD44 (102182426): CD44 antigen isoform X1 [K06256]
  SDC1 (102185011): syndecan-1 [K06257]
  SV2A (102170928): MFS transporter, VNT family, synaptic vesicle glycoprotein 2 [K06258]
  SV2C (102171155): MFS transporter, VNT family, synaptic vesicle glycoprotein 2 [K06258]
  SV2B (102175332): MFS transporter, VNT family, synaptic vesicle glycoprotein 2 [K06258]
  CD36 (100860958): platelet glycoprotein 4 [K06259]
  100860959: CD36-like protein [K06259]
  108633303: platelet glycoprotein 4-like [K06259]
  GP5 (102170822): platelet glycoprotein V [K06260]
  GP1BA (102175890): platelet glycoprotein Ib alpha chain isoform X1 [K06261]
  GP1BB (108634708): platelet glycoprotein Ib beta chain [K06262]
  GP9 (108633363): platelet glycoprotein IX [K06263]
  GP6 (102188249): platelet glycoprotein VI [K06264]
  DAG1 (102178403): dystroglycan 1 [K06265]
  CD47 (102171100): CD47 antigen (Rh-related antigen, integrin-associated signal transducer) [K06266]
  HMMR (102185463): hyaluronan-mediated motility receptor [K06267]
  ITGA2B (102183451): integrin alpha-IIb isoform X1 [K06476]
  ITGA1 (102172761): integrin alpha-1 [K06480]
  ITGA2 (102172198): integrin alpha-2 [K06481]
  ITGA3 (102185499): integrin alpha-3 [K06482]
  ITGA4 (102183190): integrin alpha-4 [K06483]
  ITGA5 (102176587): integrin alpha-5 [K06484]
  ITGA6 (102186530): integrin alpha-6 isoform X1 [K06485]
  ITGAV (102187813): integrin alpha-V precursor [K06487]
  ITGB3 (102169417): integrin beta-3 [K06493]
  ITGB4 (102191175): integrin beta-4 isoform X1 [K06525]
  ITGA7 (102169839): integrin alpha-7 isoform X1 [K06583]
  ITGA8 (102181695): integrin alpha-8 isoform X1 [K06584]
  ITGA9 (102174073): integrin alpha-9 [K06585]
  ITGA10 (102185415): integrin alpha-10 isoform X1 [K06586]
  ITGA11 (102171074): integrin alpha-11 isoform X1 [K06587]
  ITGB5 (102173608): integrin beta-5 [K06588]
  ITGB6 (102188539): integrin beta-6 precursor [K06589]
  ITGB7 (102180190): integrin beta-7 isoform X1 [K06590]
  ITGB8 (102191301): integrin beta-8 isoform X2 [K06591]
  NPNT (102172699): nephronectin [K06824]
  COL9A1 (102185378): LOW QUALITY PROTEIN: collagen alpha-1(IX) chain [K08131]
  COL9A2 (102186825): collagen alpha-2(IX) chain [K08131]
  COL9A3 (102188580): collagen alpha-3(IX) chain [K08131]
  SDC4 (102186321): syndecan 4 [K16338]
  THBS1 (100860971): thrombospondin-1 isoform X1 [K16857]
  COL2A1 (100860743): collagen alpha-1(II) chain [K19719]
  DMP1 (102188028): dentin matrix acidic phosphoprotein 1 [K23328]
  FRAS1 (102169172): extracelluar matrix protein FRAS1 [K23379]
  FREM2 (102171617): FRAS1-related extracelluar matrix protein 1/2 [K23380]
  FREM1 (102189672): FRAS1-related extracelluar matrix protein 1/2 [K23380]
  DSPP (102189295): dentin sialophosphoprotein [K23573]
  MEPE (102175196): matrix extracellular phosphoglycoprotein [K26442]

This pathway is ECM-receptor interaction - Capra hircus (goat).
KEGG pathway chx04512
Class: Environmental Information Processing > Signaling molecules and interaction

The extracellular matrix (ECM) consists of a complex mixture of structural and functional macromolecules and serves an important role in tissue and organ morphogenesis and in the maintenance of cell and tissue structure and function. Specific interactions between cells and the ECM are mediated by transmembrane molecules, mainly integrins and perhaps also proteoglycans, CD36, or other cell-surface-associated components. These interactions lead to a direct or indirect control of cellular activities such as adhesion, migration, differentiation, proliferation, and apoptosis. In addition, integrins function as mechanoreceptors and provide a force-transmitting physical link between the ECM and the cytoskeleton. Integrins are a family of glycosylated, heterodimeric transmembrane adhesion receptors that consist of noncovalently bound alpha- and beta-subunits.
